Entner-Doudoroff pathway in Tabrizicola piscis

Class: Carbohydrate metabolism. Proteins placed by automatic annotation (unreviewed entries).

Member: phosphogluconate dehydratase (EC 4.2.1.12). Genes: edd (EI545_01000, A0A3S8U1R4)
  6-phospho-D-gluconate = 2-dehydro-3-deoxy-6-phospho-D-gluconate + H2O [RHEA:17277]
